MapMan bin: Protein homeostasis > proteolysis > metallopeptidase activities > M16 families > peptidase (PQQL-like)
Species: Panicum hallii
Database: MapMan bin assignment (PLAZA 5.0)
Identifier: 19.4.5.4.1
Parent bin: Protein homeostasis > proteolysis > metallopeptidase activities > M16 families

Genes assigned to this bin (1):
- Pahal.5G280400
